Cell cycle organisation > mitosis and meiosis > metaphase to anaphase transition > Anaphase-Promoting Complex/Cyclosome (APC/C)-dependent ubiquitination > APC/C E3 ubiquitin protein ligase complex
Amborella trichopoda, MapMan bin assignment (PLAZA 5.0)

Identifier: 13.3.3.1.1
Parent bin: Cell cycle organisation > mitosis and meiosis > metaphase to anaphase transition > Anaphase-Promoting Complex/Cyclosome (APC/C)-dependent ubiquitination
Child terms with annotated genes: Cell cycle organisation > mitosis and meiosis > metaphase to anaphase transition > Anaphase-Promoting Complex/Cyclosome (APC/C)-dependent ubiquitination > APC/C E3 ubiquitin protein ligase complex > platform subcomplex (3); Cell cycle organisation > mitosis and meiosis > metaphase to anaphase transition > Anaphase-Promoting Complex/Cyclosome (APC/C)-dependent ubiquitination > APC/C E3 ubiquitin protein ligase complex > arc lamp subcomplex (4); Cell cycle organisation > mitosis and meiosis > metaphase to anaphase transition > Anaphase-Promoting Complex/Cyclosome (APC/C)-dependent ubiquitination > APC/C E3 ubiquitin protein ligase complex > catalytic core subcomplex (2)

Cell cycle organisation > mitosis and meiosis > metaphase to anaphase transition > Anaphase-Promoting Complex/Cyclosome (APC/C)-dependent ubiquitination > APC/C E3 ubiquitin protein ligase complex > platform subcomplex (3):
ATR0681G383, ATR0580G317, ATR0763G133

Cell cycle organisation > mitosis and meiosis > metaphase to anaphase transition > Anaphase-Promoting Complex/Cyclosome (APC/C)-dependent ubiquitination > APC/C E3 ubiquitin protein ligase complex > arc lamp subcomplex (4):
ATR0057G034, ATR0605G018, ATR0706G085, ATR0127G028

Cell cycle organisation > mitosis and meiosis > metaphase to anaphase transition > Anaphase-Promoting Complex/Cyclosome (APC/C)-dependent ubiquitination > APC/C E3 ubiquitin protein ligase complex > catalytic core subcomplex (2):
ATR0564G449, ATR0594G186
